Organism: Dioscorea dumetorum
Source: MapMan bin assignment (PLAZA 5.0)

Genes assigned to this bin (2):
- DDU500G0290
- DDU681G0029

MapMan bin: Photosynthesis > photophosphorylation > chlororespiration > NADH dehydrogenase-like (NDH) complex > assembly and maintenance > Cpn60 chaperonin heterodimer > subunit beta
Identifier: 1.1.8.1.6.2.2
Parent bin: Photosynthesis > photophosphorylation > chlororespiration > NADH dehydrogenase-like (NDH) complex > assembly and maintenance > Cpn60 chaperonin heterodimer
